Malonyl-CoA biosynthesis in Thioclava dalianensis

Class: Lipid metabolism. Proteins placed by automatic annotation (unreviewed entries).

Sub-pathway: malonyl-CoA from acetyl-CoA
Step 1 of 1: biotin carboxylase (EC 6.3.4.14). Genes: DL1_13750 (A0A074TPG8)
  N(6)-biotinyl-L-lysyl-[protein] + hydrogencarbonate + ATP = N(6)-carboxybiotinyl-L-lysyl-[protein] + ADP + phosphate + H(+) [RHEA:13501]
Step 1 of 1: acetyl-CoA carboxytransferase (EC 2.1.3.15). Genes: accD (DL1_02420, A0A074TD38), accA (DL1_06505, A0A074TM73)
  N(6)-carboxybiotinyl-L-lysyl-[protein] + acetyl-CoA = N(6)-biotinyl-L-lysyl-[protein] + malonyl-CoA [RHEA:54728]
